Organism: Halalkalibacterium halodurans C-125, genome GCF_000011145.1 (Bacilli); 1 of 1 orthologous groups of one pathway present.

- Eda, 2-keto-3-deoxy-6-phosphogluconate aldolase (COG0800; EC 4.1.2.14): AYT26_RS18690 (WP_010899848.1, 214 aa)

Pathway or system: Entner-Doudoroff pathway.
